Phosphatidylinositol phosphate biosynthesis in Virgisporangium aurantiacum

Class: Phospholipid metabolism. Proteins placed by automatic annotation (unreviewed entries).

Member. Genes: Vau01_057430 (A0A8J4E3Q8)
  a CDP-1,2-diacyl-sn-glycerol + 1D-myo-inositol 3-phosphate = a 1,2-diacyl-sn-glycero-3-phospho-(1D-myo-inositol-3-phosphate) + CMP + H(+) [RHEA:60504]
  1,2-di-(9Z-octadecenoyl)-sn-glycero-3-cytidine-5'-diphosphate + 1D-myo-inositol 3-phosphate = 1,2-di-(9Z-octadecenoyl)-sn-glycero-3-phospho-(1D-myo-inositol-3-phosphate) + CMP + H(+) [RHEA:61216]
